MapMan bin: Protein biosynthesis > ribosome biogenesis > large ribosomal subunit (LSU) > LSU proteome > component RPL23a
Species: Gossypium hirsutum
Database: MapMan bin assignment (PLAZA 5.0)
Identifier: 17.1.2.1.24
Parent bin: Protein biosynthesis > ribosome biogenesis > large ribosomal subunit (LSU) > LSU proteome

Genes assigned to this bin (11):
Gohir.A03G038300 Gohir.A05G098100 Gohir.A07G095500 Gohir.A08G000161 Gohir.A10G213000 Gohir.D03G130100 Gohir.D05G098200 Gohir.D07G099800 Gohir.D08G010500 Gohir.D10G220900 Gohir.D13G234800
